phosphatidylethanolamine biosynthesis II in Fistulifera solaris
Subsystem of phaeogem Fistulifera solaris, a genome-scale metabolic model of Fistulifera solaris. It holds 3 reactions and 16 genes.

- ethanolamine + ATP => H+ + O-phosphoethanolamine + ADP in the cytosol. ethanolamine kinase, encoded by (FisN_12Lh381 and FisN_12Hh381) or (FisN_9Hh201 and FisN_9Lh201) or (FisN_16Hh194 and FisN_16Lh194) or (FisN_20Hh213 and FisN_20Lh213) or (FisN_19Lh116 and FisN_19Hh116).
- H+ + O-phosphoethanolamine + CTP => CDP-ethanolamine + diphosphate in the cytosol. ethanolamine-phosphate cytidylyltransferase, encoded by FisN_6Lh222 and FisN_6Hh222.
- a 1,2-diacyl-sn-glycerol + CDP-ethanolamine => a phosphatidylethanolamine + CMP + H+ in the cytosol. ethanolaminephosphotransferase, encoded by (FisN_1Lh645 and FisN_1Hh645) or (FisN_17Hh065 and FisN_17Lh065) or (FisN_1Lh645 and FisN_17Hh065 and FisN_1Hh645 and FisN_17Lh065).

Genes: FisN_6Lh222, FisN_6Hh222, FisN_12Lh381, FisN_12Hh381, FisN_9Hh201, FisN_9Lh201, FisN_16Hh194, FisN_16Lh194, FisN_20Hh213, FisN_20Lh213, FisN_19Lh116, FisN_19Hh116, FisN_1Lh645, FisN_1Hh645, FisN_17Hh065, FisN_17Lh065